AMP biosynthesis via salvage pathway in Filobacillus milosensis

Class: Purine metabolism. Proteins placed by automatic annotation (unreviewed entries).

Sub-pathway: AMP from ADP
Step 1 of 1: adenylate kinase (EC 2.7.4.3). Genes: adk (E3U55_12970, A0A4Y8IEI9)
  AMP + ATP = 2 ADP [RHEA:12973]

Sub-pathway: AMP from adenine
Step 1 of 1: adenine phosphoribosyltransferase (EC 2.4.2.7). Genes: apt (E3U55_00500, A0A4Y8IWW1)
  AMP + diphosphate = 5-phospho-alpha-D-ribose 1-diphosphate + adenine [RHEA:16609]
